Yersinia pestis KIM5
====================

Carbohydrate-active enzymes of this genome, by CAZy family (locus or protein name [GenBank protein]).
Taxonomy ID: 632
Lineage: cellular organisms; Bacteria; Pseudomonadati; Pseudomonadota; Gammaproteobacteria; Enterobacterales; Yersiniaceae; Yersinia; Yersinia pseudotuberculosis complex
Glycoside Hydrolases (GH) in 41 proteins; GlycosylTransferases (GT) in 37 proteins; Polysaccharide Lyases (PL) in 7 proteins; Carbohydrate Esterases (CE) in 7 proteins; Auxiliary Activitys (AA) in 1 proteins; Carbohydrate-Binding Modules (CBM) in 9 proteins

GH1
  CH44_2542 [AKB89471.1]
GH2
  CH44_3659 (LacZ) [AKB89169.1]
GH3
  CH44_3695 (NagZ) [AKB89381.1]
  CH44_182 (BglB) [AKB86959.1]
  CH44_1917 [AKB87224.1]
GH4
  CH44_1540 [AKB86943.1]
GH5
  CH44_2037 [AKB89791.1]
GH8
  CH44_1652 (BcsZ) (fragment) [AKB87881.1]
GH13
  CH44_1176 (TreC) [AKB88140.1]
  CH44_1388 [AKB86815.1]
GH20
  CH44_98 (ChB) [AKB88667.1]
GH23
  CH44_1760 [AKB87385.1]
  CH44_4142 [AKB87763.1]
  CH44_2124 [AKB87201.1]
  CH44_3577 [AKB90450.1]
GH23+CBM50+CBM50
  CH44_2367 [AKB90394.1]
GH24
  CH44_3257 (A17) [AKB88823.1]
GH31
  CH44_2228 [AKB87077.1]
GH36
  CH44_2872 (RafA) [AKB89498.1]
GH42
  CH44_2224 [AKB87118.1]
GH53
  CH44_2223 [AKB89521.1]
GH73
  CH44_2955 (FlgJ) [AKB87110.1]
GH77
  CH44_1580 (MalQ) [AKB86819.1]
GH94
  CH44_1911 [AKB88835.1]
GH102
  CH44_2305 (MltA) [AKB89398.1]
GH103
  CH44_3927 (MltB) [AKB87100.1]
  CH44_3241 [AKB89305.1]
GH105
  CH44_2237 [AKB87840.1]
GH130
  CH44_3749 [AKB88847.1]
GH154
  CH44_2234 [AKB87521.1]
GH192
  CH44_1909 [AKB89665.1]
GHnc
  pesticin (Pst) [AAC62544.1]
  CH44_2108 [AKB89257.1]
  CH44_2763 [AKB88653.1]
  CH44_2111 [AKB90057.1]
  CH44_2767 [AKB87583.1]
  CH44_3706 [AKB86896.1]
GT1
  CH44_3144 [AKB89829.1]
GT2
  CH44_1522 [AKB89852.1]
  CH44_3111 (PgaC) [AKB88435.1]
  CH44_3561 (ArnC) [AKB89574.1]
  CH44_232 [AKB87680.1]
  CH44_1250 [AKB87764.1]
  CH44_242 [AKB88410.1]
  CH44_3142 [AKB89054.1]
GT4
  CH44_240 [AKB86675.1]
  CH44_237 [AKB88363.1]
GT5
  CH44_1593 (GlgA) [AKB87088.1]
GT9
  CH44_1253 (WaaF) [AKB87063.1]
  CH44_1252 (WaaC) [AKB90179.1]
  CH44_1523 [AKB87045.1]
  CH44_1722 (RfaQ) [AKB90436.1]
GT19
  CH44_2340 (LpxB) [AKB88951.1]
GT25
  CH44_2671 [AKB86780.1]
GT26
  CH44_971 [AKB87061.1]
GT28
  CH44_1857 (MurG) [AKB88518.1]
GT30
  CH44_1251 [AKB89273.1]
GT35
  CH44_1581 (GlgP) (fragment) [AKB88750.1]
  CH44_1592 (GlgP) [AKB86861.1]
  CH44_1582 (MalP) (fragment) [AKB89148.1]
GT41
  CH44_369 [AKB86592.1]
GT51
  CH44_168 (PbpC) [AKB90215.1]
  CH44_1217 (MtgA) [AKB88919.1]
  CH44_1561 [AKB88407.1]
  CH44_527 (MrcB) [AKB90298.1]
GT56
  CH44_973 [AKB90265.1]
GT60
  CH44_3922 [AKB87665.1]
GT83
  CH44_3558 [AKB90194.1]
GT108
  CH44_3748 [AKB90382.1]
GT119
  CH44_1856 (FtsW) [AKB87376.1]
  CH44_133 (MrdB) [AKB89469.1]
GT120
  CH44_972 [AKB90145.1]
GT121
  CH44_1723 [AKB89618.1]
GT135
  CH44_238 (fragment) [AKB87614.1]
PL2
  CH44_3589 [AKB90284.1]
  CH44_1649 (PelY) [AKB90010.1]
PL8
  CH44_2251 [AKB87211.1]
PL17
  CH44_610 [AKB86608.1]
PL22
  CH44_3599 (OgL) [AKB88440.1]
PL38
  CH44_604 [AKB87232.1]
  CH44_609 [AKB87839.1]
CE4
  CH44_87 [AKB90360.1]
  CH44_2375 (fragment) [AKB89303.1]
CE4+GH153
  CH44_3110 (PgaB) [AKB89346.1]
CE8
  CH44_1728 (PemA) [AKB89353.1]
CE9
  CH44_2239 (NagA) [AKB87690.1]
  CH44_105 (NagA) [AKB87685.1]
CE11
  CH44_1863 (LpxC) [AKB87321.1]
AA10
  CH44_351 [AKB90111.1]
CBM12
  CH44_757 [AKB88092.1]
CBM32
  CH44_1648 [AKB88946.1]
CBM34+GH13
  CH44_329 [AKB90267.1]
CBM48+GH13
  CH44_1595 (GlgX) [AKB88622.1]
  CH44_1596 (GlgB) [AKB87846.1]
CBM50
  CH44_3222 [AKB87813.1]
  CH44_489 [AKB87228.1]
CBM50+CBM50
  CH44_695 [AKB90045.1]